FoF1-type ATP synthase in Stenotrophomonas maltophilia K279a

Genome GCF_000072485.1 (Gammaproteobacteria); 7 of 12 orthologous groups present.

- AtpA, FoF1-type ATP synthase, alpha subunit (COG0056; EC 7.1.2.2): SMLT_RS19575 (WP_005411130.1, 515 aa)
- AtpD, FoF1-type ATP synthase, beta subunit (COG0055; EC 7.1.2.2): SMLT_RS19565 (WP_005411128.1, 468 aa)
- AtpG, FoF1-type ATP synthase, gamma subunit (COG0224; EC 7.1.2.2): SMLT_RS19570 (WP_005411129.1, 287 aa)
- AtpH, FoF1-type ATP synthase, delta subunit (COG0712; EC 7.1.2.2): SMLT_RS19580 (WP_012481320.1, 175 aa)
- AtpC, FoF1-type ATP synthase, epsilon subunit (COG0355; EC 7.1.2.2): SMLT_RS19560 (WP_005411127.1, 140 aa)
- AtpB, FoF1-type ATP synthase, membrane subunit a (COG0356; EC 7.1.2.2): SMLT_RS19595 (WP_005411134.1, 266 aa)
- AtpF, FoF1-type ATP synthase, membrane subunit b or b' (COG0711; EC 7.1.2.2): SMLT_RS19585 (WP_005419512.1, 156 aa)
Not found in this genome: AtpE (COG0636), AtpI (COG3312), AtpZ (COG5336), Atp1 (COG5756), AtpR (COG5757)
